Galactose metabolism - Lysobacter sp. TY2-98
KEGG pathway lyt00052
Organism: Lysobacter sp. TY2-98 (Prokaryotes > Bacteria > other Gammaproteobacteria > Lysobacter)
Projected from a reference pathway through KEGG orthologs, so not all of it need apply to this organism.
Class: Metabolism > Carbohydrate metabolism

Galactose degradation, Leloir pathway, galactose => alpha-D-glucose-1P (module M00632, partly present)
1) D-Galactose <=> alpha-D-Galactose (R10619, EC 5.1.3.3). Catalysed by aldose 1-epimerase: DWG18_06645.
2) alpha-D-Galactose => alpha-D-Galactose 1-phosphate. Reaction R01092. No gene is listed for this step.
3) alpha-D-Galactose 1-phosphate + UDP-glucose <=> UDP-alpha-D-galactose + D-Glucose 1-phosphate. Reaction R00955. No gene is listed for this step.
4) UDP-alpha-D-galactose <=> UDP-glucose. UDP-glucose <=> UDP-alpha-D-galactose (R00291, EC 5.1.3.2). Catalysed by UDP-glucose 4-epimerase: galE (DWG18_10095).

Further reactions
- D-Tagatose 6-phosphate <=> D-Tagatose 1,6-bisphosphate. D-Tagatose 6-phosphate + ATP <=> D-Tagatose 1,6-bisphosphate + ADP (R03236, EC 2.7.1.11). Catalysed by ATP-dependent phosphofructokinase / diphosphate-dependent phosphofructokinase: DWG18_10350.
- alpha-D-Glucose <=> alpha-D-Glucose 6-phosphate. ATP + alpha-D-Glucose <=> ADP + alpha-D-Glucose 6-phosphate (R01786, EC 2.7.1.2). Catalysed by glucokinase: glk (DWG18_14495).
- Sucrose => D-Glucose + D-Fructose. Sucrose + H2O <=> D-Fructose + D-Glucose (R00801, EC 3.2.1.20). Catalysed by alpha-glucosidase: DWG18_14530, DWG18_14540.
- D-Glucose 1-phosphate <=> UDP-glucose. UTP + D-Glucose 1-phosphate <=> Diphosphate + UDP-glucose (R00289, EC 2.7.7.9). Catalysed by UTP--glucose-1-phosphate uridylyltransferase: galU (DWG18_05015).
- D-Glucose 1-phosphate <=> alpha-D-Glucose 6-phosphate (R00959, EC 5.4.2.2). Catalysed by phosphomannomutase / phosphoglucomutase: DWG18_12515.
